Organism: Hazenella coriacea. Proteins placed by automatic annotation (unreviewed entries).

Sub-pathway: 4-methyl-5-(2-phosphoethyl)-thiazole from 5-(2-hydroxyethyl)-4-methylthiazole
Step 1 of 1: hydroxyethylthiazole kinase (EC 2.7.1.50). Genes: thiM (EDD58_103259, A0A4V2UVE2)
  5-(2-hydroxyethyl)-4-methylthiazole + ATP = 4-methyl-5-(2-phosphooxyethyl)-thiazole + ADP + H(+) [RHEA:24212]

Sub-pathway: thiamine phosphate from 4-amino-2-methyl-5-diphosphomethylpyrimidine and 4-methyl-5-(2-phosphoethyl)-thiazole
Step 1 of 1: thiamine phosphate synthase (EC 2.5.1.3). Genes: thiE (EDD58_103258, A0A4R3LBE1)
  2-(2-carboxy-4-methylthiazol-5-yl)ethyl phosphate + 4-amino-2-methyl-5-(diphosphooxymethyl)pyrimidine + 2 H(+) = thiamine phosphate + CO2 + diphosphate [RHEA:47848]
  2-[(2R,5Z)-2-carboxy-4-methylthiazol-5(2H)-ylidene]ethyl phosphate + 4-amino-2-methyl-5-(diphosphooxymethyl)pyrimidine + 2 H(+) = thiamine phosphate + CO2 + diphosphate [RHEA:47844]
  4-methyl-5-(2-phosphooxyethyl)-thiazole + 4-amino-2-methyl-5-(diphosphooxymethyl)pyrimidine + H(+) = thiamine phosphate + diphosphate [RHEA:22328]

Not placed at a step:
Member: tRNA uracil 4-sulfurtransferase (EC 2.8.1.4). Genes: thiI (EDD58_103128, A0A4R3L4K4)
  [ThiI sulfur-carrier protein]-S-sulfanyl-L-cysteine + a uridine in tRNA + 2 reduced [2Fe-2S]-[ferredoxin] + ATP + H(+) = [ThiI sulfur-carrier protein]-L-cysteine + a 4-thiouridine in tRNA + 2 oxidized [2Fe-2S]-[ferredoxin] + AMP + diphosphate [RHEA:24176]
  [ThiS sulfur-carrier protein]-C-terminal Gly-Gly-AMP + S-sulfanyl-L-cysteinyl-[cysteine desulfurase] + AH2 = [ThiS sulfur-carrier protein]-C-terminal-Gly-aminoethanethioate + L-cysteinyl-[cysteine desulfurase] + A + AMP + 2 H(+) [RHEA:43340]
Member: aminopyrimidine aminohydrolase (EC 3.5.99.2). Genes: EDD58_103261 (A0A4R3L5C7), EDD58_101460 (A0A4R3LBY8)
  4-amino-5-aminomethyl-2-methylpyrimidine + H2O = 4-amino-5-hydroxymethyl-2-methylpyrimidine + NH4(+) [RHEA:31799]
  thiamine + H2O = 5-(2-hydroxyethyl)-4-methylthiazole + 4-amino-5-hydroxymethyl-2-methylpyrimidine + H(+) [RHEA:17509]

Pathway: thiamine diphosphate biosynthesis (cofactor biosynthesis) in Hazenella coriacea.
